# Cyanoamino acid metabolism - Serratia fonticola GS2
KEGG pathway sfg00460
Organism: Serratia fonticola GS2 (Prokaryotes > Bacteria > Enterobacteria > Serratia)
Derived from the reference map by orthology, which does not show that the pathway is active here.
Class: Metabolism > Metabolism of other amino acids

## Reactions
* L-Aspartate => L-Asparagine. ATP + L-Aspartate + Ammonia <=> AMP + Diphosphate + L-Asparagine (R00483, EC 6.3.1.1). Catalysed by aspartate--ammonia ligase: AV650_03085.
* L-Asparagine => L-Aspartate. L-Asparagine + H2O <=> L-Aspartate + Ammonia (R00485, EC 3.5.1.1). Catalysed by L-asparaginase: ansB (AV650_13255), ansA (AV650_18180); L-asparaginase / beta-aspartyl-peptidase: AV650_12440.
* 3-Cyano-L-alanine => gamma-Glutamyl-beta-cyanoalanine. 3-Cyano-L-alanine + L-Glutamate <=> gamma-Glutamyl-beta-cyanoalanine + H2O (R03970, EC 2.3.2.2). Catalysed by gamma-glutamyltranspeptidase / glutathione hydrolase: AV650_09655.
* 3-Aminopropiononitrile => gamma-Glutamyl-beta-aminopropiononitrile. 3-Aminopropiononitrile + L-Glutamate <=> gamma-Glutamyl-beta-aminopropiononitrile + H2O (R03971, EC 2.3.2.2). Catalysed by gamma-glutamyltranspeptidase / glutathione hydrolase: AV650_09655.
* Dhurrin => (S)-4-Hydroxymandelonitrile. Dhurrin + H2O <=> (S)-4-Hydroxymandelonitrile + beta-D-Glucose (R10035, EC 3.2.1.21). Catalysed by beta-glucosidase: AV650_06175, AV650_11765, AV650_16910.
* Glycine <=> L-Serine. 5,10-Methylenetetrahydrofolate + Glycine + H2O <=> Tetrahydrofolate + L-Serine (R00945, EC 2.1.2.1). Catalysed by glycine hydroxymethyltransferase: AV650_23570.
* Prunasin => Mandelonitrile. Prunasin + H2O <=> Mandelonitrile + D-Glucose (R02558, EC 3.2.1.21). Catalysed by beta-glucosidase: AV650_06175, AV650_11765, AV650_16910.
* Amygdalin => Prunasin. Prunasin + D-Glucose <=> Amygdalin + H2O (R02985, EC 3.2.1.21). Catalysed by beta-glucosidase: AV650_06175, AV650_11765, AV650_16910.
* Lotaustralin => (2R)-2-Hydroxy-2-methylbutanenitrile. Lotaustralin + H2O <=> (2R)-2-Hydroxy-2-methylbutanenitrile + beta-D-Glucose (R10039, EC 3.2.1.21). Catalysed by beta-glucosidase: AV650_06175, AV650_11765, AV650_16910.
* Linamarin => Acetone cyanohydrin. Linamarin + H2O <=> Acetone cyanohydrin + beta-D-Glucose (R10040, EC 3.2.1.21). Catalysed by beta-glucosidase: AV650_06175, AV650_11765, AV650_16910.

## Compounds on the reference map, across all species
Ammonia; Glycine; L-Aspartate; L-Serine; L-Phenylalanine; L-Tyrosine; L-Cysteine; L-Asparagine; L-Valine; Glutamate; L-Isoleucine; Formamide; Mandelonitrile; Prunasin; Hydrogen cyanide; Alanine; Linamarin; 3-Cyano-L-alanine; Acetone cyanohydrin; N-Hydroxy-L-tyrosine; (E)-2-Methylpropanal oxime; (S)-4-Hydroxymandelonitrile; (E)-4-Hydroxyphenylacetaldoxime; Dhurrin; 3-Aminopropiononitrile; gamma-Glutamyl-beta-cyanoalanine; alpha-Aminopropiononitrile; gamma-Amino-gamma-cyanobutanoate; gamma-Glutamyl-beta-aminopropiononitrile; Amygdalin; Lotaustralin; N,N-Dihydroxy-L-tyrosine; Phenylacetonitrile; (Z)-Phenylacetaldehyde oxime; (2R)-2-Hydroxy-2-methylbutanenitrile; (E)-2-Methylbutanal oxime; N-Hydroxy-L-phenylalanine; (E)-Phenylacetaldoxime; N,N-Dihydroxy-L-phenylalanine; N-Hydroxy-L-isoleucine; N,N-Dihydroxy-L-isoleucine; (Z)-2-Methylbutanal oxime; N-Hydroxy-L-valine; N,N-Dihydroxy-L-valine; (Z)-2-Methylpropanal oxime

## Related pathways
* Alanine, aspartate and glutamate metabolism; Glycine, serine and threonine metabolism; Cysteine and methionine metabolism; Valine, leucine and isoleucine biosynthesis; Tyrosine metabolism; Phenylalanine metabolism; beta-Alanine metabolism; Selenocompound metabolism; D-Amino acid metabolism; Glutathione metabolism; Nitrogen metabolism
